Escherichia coli PU-1
=====================

Carbohydrate-active enzymes of this genome, by CAZy family (locus or protein name [GenBank protein]).
Taxonomy ID: 562
Lineage: cellular organisms; Bacteria; Pseudomonadati; Pseudomonadota; Gammaproteobacteria; Enterobacterales; Enterobacteriaceae; Escherichia
Glycoside Hydrolases (GH) in 54 proteins; GlycosylTransferases (GT) in 44 proteins; Carbohydrate Esterases (CE) in 6 proteins; Carbohydrate-Binding Modules (CBM) in 9 proteins

GH1 (4): FQU83_07410 [QDX35592.1]; FQU83_27090 [QDX39142.1]; FQU83_06410 [QDX35404.1]; FQU83_14220 [QDX36818.1]
GH2 (3): FQU83_21020 [QDX38047.1]; FQU83_13935 (UidA) [QDX36765.1]; FQU83_05030 (EbgA) [QDX35154.1]
GH3 (2): FQU83_10875 (BglX) [QDX36229.1]; FQU83_16700 (NagZ) [QDX37259.1]
GH4 (2): FQU83_24820 (MelA) [QDX38735.1]; FQU83_13335 [QDX36654.1]
GH8 (1): FQU83_02725 (BcsZ) [QDX34720.1]
GH13 (4): FQU83_23790 (TreC) [QDX38556.1]; FQU83_15040 [QDX36962.1]; FQU83_02490 (MalS) [QDX34680.1]; FQU83_12380 (AmyA) [QDX36477.1]
GH19 (1): FQU83_08890 [QDX35859.1]
GH23 (4): FQU83_08390 (MltF) [QDX35764.1]; FQU83_16000 (EmtA) [QDX37129.1]; FQU83_06090 (MltC) [QDX39184.1]; FQU83_22825 (SltY) [QDX38377.1]
GH23+CBM50+CBM50 (1): FQU83_21670 (MltD) [QDX38163.1]
GH24 (3): FQU83_19990 [QDX37857.1]; FQU83_18025 [QDX37503.1]; FQU83_16360 [QDX37194.1]
GH25 (1): FQU83_11040 [QDX36257.1]
GH31 (1): FQU83_01940 (YicI) [QDX34576.1]
GH33 (1): FQU83_19295 [QDX37730.1]
GH37 (2): FQU83_15950 [QDX37120.1]; FQU83_02785 (TreF) [QDX34732.1]
GH58 (3): FQU83_08875 [QDX35856.1]; FQU83_18530 [QDX37596.1]; FQU83_09805 [QDX36028.1]
GH63 (1): FQU83_05010 [QDX35150.1]
GH65 (1): FQU83_15005 (YcjT) [QDX36956.1]
GH73 (1): FQU83_16825 (FlgJ) [QDX37284.1]
GH77 (1): FQU83_03415 (MalQ) [QDX34850.1]
GH102 (1): FQU83_06915 (MltA) [QDX35497.1]
GH103 (1): FQU83_07485 (MltB) [QDX35607.1]
GH104 (4): FQU83_23080 [QDX38426.1]; FQU83_09680 [QDX36006.1]; FQU83_18650 [QDX37617.1]; FQU83_07855 [QDX35673.1]
GH186 (2): FQU83_16985 (MdoG) [QDX39275.1]; FQU83_14695 [QDX36903.1]
GHnc (4): FQU83_02495 [QDX34681.1]; FQU83_00105 [QDX34268.1]; FQU83_00690 [QDX34367.1]; FQU83_16750 (YceG) [QDX37269.1]
GT1 (1): FQU83_01120 (IroB) [QDX34429.1]
GT2 (10): FQU83_11280 (WcaE) [QDX36302.1]; FQU83_02250 [QDX34633.1]; FQU83_02285 (WaaH) [QDX34640.1]; FQU83_10270 (ArnC) [QDX36115.1]; FQU83_20975 [QDX38040.1]; FQU83_11260 (WcaA) [QDX36298.1]; FQU83_17085 (PgaC) [QDX37333.1]; FQU83_11400 [QDX36324.1]; FQU83_16980 (MdoH) [QDX37315.1]; FQU83_11810 [QDX36384.1]
GT4 (5): FQU83_02220 [QDX34627.1]; FQU83_11385 [QDX36321.1]; FQU83_11405 [QDX36325.1]; FQU83_11335 (WcaL) [QDX36312.1]; FQU83_11305 (WcaI) [QDX36306.1]
GT5 (1): FQU83_03310 (GlgA) [QDX34830.1]
GT8 (3): FQU83_02245 [QDX34632.1]; FQU83_02230 (WaaO) [QDX34629.1]; FQU83_02235 [QDX34630.1]
GT9 (3): FQU83_02260 (RfaC) [QDX34635.1]; FQU83_02265 (RfaF) [QDX34636.1]; FQU83_02215 (RfaQ) [QDX34626.1]
GT19 (1): FQU83_21820 (LpxB) [QDX38187.1]
GT20 (1): FQU83_12540 (OtsA) [QDX36505.1]
GT26 (1): FQU83_26730 (RffM) [QDX39079.1]
GT28 (1): FQU83_22295 (MurG) [QDX38281.1]
GT30 (1): FQU83_02210 [QDX34625.1]
GT35 (2): FQU83_03410 (MalP) [QDX34849.1]; FQU83_03315 [QDX34831.1]
GT38 (1): FQU83_05740 [QDX35288.1]
GT51 (4): FQU83_03515 (MrcA) [QDX34870.1]; FQU83_21980 (MrcB) [QDX38218.1]; FQU83_08555 (PbpC) [QDX35796.1]; FQU83_04425 (MtgA) [QDX35038.1]
GT56 (1): FQU83_26740 (RffT) [QDX39081.1]
GT83 (1): FQU83_10255 (ArnT) [QDX36112.1]
GT107+GT107 (1): FQU83_05750 [QDX35290.1]
GT119 (2): FQU83_22300 (FtsW) [QDX38282.1]; FQU83_19480 (MrdB) [QDX37759.1]
GT120 (1): FQU83_26735 (WzyE) [QDX39080.1]
GT121 (1): FQU83_02255 [QDX34634.1]
GTnc (2): FQU83_19800 (NrfB) [QDX37821.1]; FQU83_11270 (WcaC) [QDX36300.1]
CE4+GH153 (1): FQU83_17080 (PgaB) [QDX37332.1]
CE8 (1): FQU83_18845 [QDX37653.1]
CE9 (2): FQU83_04775 (NagA) [QDX35105.1]; FQU83_19320 (NagA) [QDX37735.1]
CE11 (1): FQU83_22265 (LpxC) [QDX38275.1]
CEnc (1): FQU83_23605 [QDX38523.1]
CBM5+CBM5+CBM5+CBM5+CBM5+GH18 (1): FQU83_03785 (ChiA) [QDX34921.1]
CBM34+GH13 (1): FQU83_20795 (MalZ) [QDX38007.1]
CBM48+GH13 (2): FQU83_03295 (GlgB) [QDX34827.1]; FQU83_03300 (GlgX) [QDX34828.1]
CBM50 (4): FQU83_12730 (MepM) [QDX36541.1]; FQU83_06595 [QDX35440.1]; FQU83_07685 (KbP) [QDX35642.1]; FQU83_07250 (NlpD) [QDX35561.1]